RNA degradation - Intestinibacter bartlettii
KEGG pathway ibr03018
Organism: Intestinibacter bartlettii (Prokaryotes > Bacteria > Clostridia > Intestinibacter)
Genes are placed on KEGG's reference pathway by orthology. The organism may not use every step.
Only part of this genome's gene assignments is listed here.
Class: Genetic Information Processing > Folding, sorting and degradation

Genes:
* pfkA (NQ514_03215): 6-phosphofructokinase [K00850; EC 2.7.1.11]
* NQ514_04535: RNA degradosome polyphosphate kinase [K00937; EC 2.7.4.1]
* pnp (NQ514_06795): polyribonucleotide nucleotidyltransferase [K00962; EC 2.7.7.8]
* eno (NQ514_03710): phosphopyruvate hydratase [K01689; EC 4.2.1.11]
* rho (NQ514_00145): transcription termination factor Rho [K03628]
* recQ (NQ514_04475): DNA helicase RecQ [K03654; EC 5.6.2.4]
* hfq (NQ514_08835): host factor-I protein [K03666]
* dnaK (NQ514_04510): molecular chaperone DnaK [K04043]
* dnaK (NQ514_10445): molecular chaperone DnaK [K04043]
* groL (NQ514_02515): chaperonin GroEL [K04077; EC 5.6.1.7]
* NQ514_04850: DEAD\/DEAH box helicase [K05592; EC 5.6.2.7]
* NQ514_05045: DEAD\/DEAH box helicase [K05592; EC 5.6.2.7]
* NQ514_12960: DEAD\/DEAH box helicase [K05592; EC 5.6.2.7]
* rnr (NQ514_03745): ribonuclease R [K12573; EC 3.1.13.1]
* NQ514_05230: ribonuclease J [K12574; EC 3.1.-.-]
* NQ514_06680: ribonuclease J [K12574; EC 3.1.-.-]
* rny (NQ514_06845): ribonucrease Y [K18682; EC 3.1.-.-]
